L-arginine biosynthesis in Anaerotruncus massiliensis (ex Liu et al. 2021)

Class: Amino-acid biosynthesis. Proteins placed by automatic annotation (unreviewed entries).

Sub-pathway: N(2)-acetyl-L-ornithine from L-glutamate
Step 1 of 4: amino-acid N-acetyltransferase (EC 2.3.1.1); glutamate N-acetyltransferase (EC 2.3.1.35). Genes: argJ (D4A47_09235, A0A498CLI3)
  L-glutamate + acetyl-CoA = N-acetyl-L-glutamate + CoA + H(+) [RHEA:24292]
  N(2)-acetyl-L-ornithine + L-glutamate = N-acetyl-L-glutamate + L-ornithine [RHEA:15349]
Step 2 of 4: acetylglutamate kinase (EC 2.7.2.8). Genes: argB (D4A47_09230, A0A498CXM8)
  N-acetyl-L-glutamate + ATP = N-acetyl-L-glutamyl 5-phosphate + ADP [RHEA:14629]
Step 3 of 4: N-acetyl-gamma-glutamyl-phosphate reductase (EC 1.2.1.38). Genes: argC (D4A47_09240, A0A498CLS8)
  N-acetyl-L-glutamate 5-semialdehyde + phosphate + NADP(+) = N-acetyl-L-glutamyl 5-phosphate + NADPH + H(+) [RHEA:21588]
Step 4 of 4: acetylornithine transaminase (EC 2.6.1.11). Genes: argD (D4A47_09225, A0A498CL05)
  N(2)-acetyl-L-ornithine + 2-oxoglutarate = N-acetyl-L-glutamate 5-semialdehyde + L-glutamate [RHEA:18049]

Sub-pathway: carbamoyl phosphate from bicarbonate
Step 1 of 1: carbamoyl-phosphate synthase (glutamine-hydrolyzing) (EC 6.3.5.5). Genes: carA (D4A47_01710, A0A498D545)
  hydrogencarbonate + L-glutamine + 2 ATP + H2O = carbamoyl phosphate + L-glutamate + 2 ADP + phosphate + 2 H(+) [RHEA:18633]
  L-glutamine + H2O = L-glutamate + NH4(+) [RHEA:15889]
Step 1 of 1: carbamoyl-phosphate synthase (glutamine-hydrolyzing) (EC 6.3.5.5); carbamoyl-phosphate synthase (ammonia) (EC 6.3.4.16). Genes: carB (D4A47_01705, A0A498CSZ6)
  hydrogencarbonate + L-glutamine + 2 ATP + H2O = carbamoyl phosphate + L-glutamate + 2 ADP + phosphate + 2 H(+) [RHEA:18633]
  hydrogencarbonate + NH4(+) + 2 ATP = carbamoyl phosphate + 2 ADP + phosphate + 2 H(+) [RHEA:18029]

Sub-pathway: L-arginine from L-ornithine and carbamoyl phosphate
Step 2 of 3: argininosuccinate synthase (EC 6.3.4.5). Genes: argG (D4A47_09250, A0A498CKW9)
  L-citrulline + L-aspartate + ATP = 2-(N(omega)-L-arginino)succinate + AMP + diphosphate + H(+) [RHEA:10932]
Step 3 of 3: argininosuccinate lyase (EC 4.3.2.1). Genes: argH (D4A47_09245, A0A498CKV6)
  2-(N(omega)-L-arginino)succinate = fumarate + L-arginine [RHEA:24020]

Not placed at a step:
Other members. Genes: argR (D4A47_00840, A0A498D4H5)
